A KEGG organism pathway
Organism: Aspergillus niger (black aspergilli) (Eukaryotes > Fungi > Ascomycetes > Eurotiomycetes)
Genes are placed on KEGG's reference pathway by orthology. The organism may not use every step.
Only part of this genome's gene assignments is listed here.

[Genes]
* An07g04200: uncharacterized protein [K01052; EC 3.1.1.13]
* An09g05310: uncharacterized protein [K01495; EC 3.5.4.16]
* An15g00170: uncharacterized protein [K03083; EC 2.7.11.26]
* An07g09990: uncharacterized protein [K03283]
* An12g06890: uncharacterized protein [K03283]
* An16g09260: uncharacterized protein [K03283]
* sspB (An09g06590): heat shock protein sspB-Aspergillus niger [K04079]
* An08g10670: uncharacterized protein [K04371; EC 2.7.11.24]
* An18g02090: uncharacterized protein [K04536]
* An08g05820: uncharacterized protein [K04630]
* An08g06130: uncharacterized protein [K04630]
* An07g07850: uncharacterized protein [K06067; EC 3.5.1.98]
* An16g04720: uncharacterized protein [K07203; EC 2.7.11.1]
* An08g03190: uncharacterized protein [K07375]

The pathway described above: map04900 - Aspergillus niger (black aspergilli)
KEGG pathway ang04900
